Acarbose and validamycin biosynthesis - Rhizobium lusitanum
KEGG pathway rls00525
Organism: Rhizobium lusitanum (Prokaryotes > Bacteria > Alphaproteobacteria > Rhizobium)
The steps and any description are KEGG's general ones. This genome's genes are matched to them by orthology.
Class: Metabolism > Biosynthesis of other secondary metabolites

Reactions
D-Glucose 1-phosphate => dTDP-glucose. dTTP + D-Glucose 1-phosphate <=> Diphosphate + dTDP-glucose (R02328, EC 2.7.7.24). Catalysed by glucose-1-phosphate thymidylyltransferase: rfbA (HB780_25430).
dTDP-glucose => dTDP-4-oxo-6-deoxy-D-glucose. dTDP-glucose <=> dTDP-4-oxo-6-deoxy-D-glucose + H2O (R06513, EC 4.2.1.46). Catalysed by dTDP-glucose 4,6-dehydratase: rfbB (HB780_25440).
